ecModel_batch (Yeast-Species-GEMs, ec_Naumovozyma_castellii_GEM): Selenocompound metabolism
Organism: Naumovozyma castellii
13 reactions and 14 genes.

1. 5-methyltetrahydropteroyltriglutamate-homocysteine S-methyltransferase, EC 2.1.1.14
   5-methyltetrahydropteroyltri-L-glutamic acid + L-homocysteine → L-methionine + tetrahydropteroyltri-L-glutamic acid  (cytoplasm)
   Genes: MET6 [G0V939_NAUCC]

2. methionyl-tRNA synthetase, EC 6.1.1.10
   ATP + L-methionine + tRNA(Met) → AMP + diphosphate + Met-tRNA(Met)  (cytoplasm)
   Genes: MES1 [G0VGT4_NAUCC]

3. methionine synthase, EC 2.1.1.14
   5-methyltetrahydrofolate + L-homocysteine → H+ + L-methionine + THF  (cytoplasm)
   Genes: MET6 [G0V939_NAUCC]

4. methionyl-tRNA synthetase, EC 6.1.1.10
   ATP + L-methionine + tRNA(Met) → AMP + diphosphate + Met-tRNA(Met)  (mitochondrion)
   Genes: MSM1 [G0V708_NAUCC]

5. thioredoxin reductase (NADPH), EC 1.8.1.9
   H+ + NADPH + TRX1 disulphide → NADP(+) + TRX1  (cytoplasm)
   Genes: (TRR1 [YDR353W] and TRX2 [G0V745_NAUCC]) or (TRR1 [YDR353W] and TRX1 [YLR043C]) or TRR1 [YDR353W]

6. sulfate adenylyltransferase (No1)
   ATP + H+ + sulphate + 0.00018643 prot_G0VDX4 → 5'-adenylyl sulfate + diphosphate  (cytoplasm)
   Genes: MET3 [G0VDX4_NAUCC]

7. thioredoxin reductase (NADPH) (arm)
   H+ + NADPH + TRX1 disulphide → pmet_r_1039  (mitochondrion)
   Genes: (TRX3 [G0VER9_NAUCC] and TRR2 [G0VJ29_NAUCC]) or (TRX3 [G0VER9_NAUCC] and GLR1 [G0VCH6_NAUCC])

8. thioredoxin reductase (NADPH) (No1)
   pmet_r_1039 [mitochondrion] + 8.3417e-06 prot_G0VER9 [cytoplasm] + 8.3417e-06 prot_G0VJ29 [cytoplasm] → NADP(+) [mitochondrion] + TRX1 [mitochondrion]
   Genes: TRX3 [G0VER9_NAUCC] and TRR2 [G0VJ29_NAUCC]

9. thioredoxin reductase (NADPH) (No2)
   3.0864e-07 prot_G0VCH6 [cytoplasm] + pmet_r_1039 [mitochondrion] + 3.0864e-07 prot_G0VER9 [cytoplasm] → NADP(+) [mitochondrion] + TRX1 [mitochondrion]
   Genes: TRX3 [G0VER9_NAUCC] and GLR1 [G0VCH6_NAUCC]

10. cystathionine g-lyase, EC 4.4.1.1
   H2O + L-cystathionine → 2-oxobutanoate + ammonium + L-cysteine  (cytoplasm)
   Genes: CYS3 [G0VGL5_NAUCC]

11. cystathionine gamma-synthase, EC 2.5.1.48
   L-cysteine + O-acetyl-L-homoserine → acetate + H+ + L-cystathionine  (cytoplasm)
   Genes: STR2 [YJR130C]

12. O-succinylhomoserine lyase (L-cysteine) (reversible), EC 4.4.1.1
   H+ + L-cystathionine + succinate → L-cysteine + O-succinyl-L-homoserine  (cytoplasm)
   Genes: YLL058W or YML082W [G0V6U0_NAUCC] or CYS3 [G0VGL5_NAUCC]

13. O-succinylhomoserine lyase (L-cysteine), EC 4.4.1.1
   L-cysteine + O-succinyl-L-homoserine → H+ + L-cystathionine + succinate  (cytoplasm)
   Genes: YLL058W or YML082W [G0V6U0_NAUCC] or CYS3 [G0VGL5_NAUCC]